Lysine degradation in Rickettsia africae (strain ESF-5)
Subsystem of Path2Models BMID000000141157, a genome-scale metabolic model of Rickettsia africae (strain ESF-5). It holds 3 reactions and 3 genes.
The model assigns no subsystems; reactions are grouped by the KEGG pathway of their KEGG reaction, so a group may be only a fragment of its pathway. Arrows are two-way because the pipeline did not curate directions.

1. Acetyl-CoA:acetyl-CoA C-acetyltransferase (MNXR341_i), EC 2.3.1.16, 2.3.1.9
   CoA + acetoacetyl-CoA(4-) <=> 2 acetyl-CoA(4-)  (intracellular)
   Genes: RAF_ORF1033

2. 2-Oxoadipate:lipoamde 2-oxidoreductase(decarboxylating and acceptor-succinylating) (MNXR48472_i), EC 1.2.4.2
   2 H(+) + 2-oxoadipate(2-) + Enzyme N6-(lipoyl)lysine <=> CO(2) + [Dihydrolipoyllysine-residue succinyltransferase] S-glutaryldihydrolipoyllysine  (intracellular)
   Genes: RAF_ORF0219

3. Glutaryl-CoA:dihydrolipoamide S-succinyltransferase (MNXR15077_i), EC 2.3.1.61
   dihydrolipoylprotein + glutaryl-CoA(5-) <=> CoA + [Dihydrolipoyllysine-residue succinyltransferase] S-glutaryldihydrolipoyllysine  (intracellular)
   Genes: RAF_ORF0218

Genes: RAF_ORF1033, RAF_ORF0219, RAF_ORF0218